Peroxisome - Paenibacillus graminis
KEGG pathway pgm04146
Organism: Paenibacillus graminis (Prokaryotes > Bacteria > Bacilli > Paenibacillus)
Projected from a reference pathway through KEGG orthologs, so not all of it need apply to this organism.
Class: Cellular Processes > Transport and catabolism

## Genes
PGRAT_31435: NUDIX hydrolase [K03426; EC 3.6.1.22]
PGRAT_10820: isocitrate dehydrogenase [K00031; EC 1.1.1.42]
PGRAT_04845: catalase [K03781; EC 1.11.1.6]
PGRAT_03400: superoxide dismutase [K04564; EC 1.15.1.1]
PGRAT_03430: superoxide dismutase [K04564; EC 1.15.1.1]
